Tricarboxylic acid cycle in Porcisia hertigi

Class: Carbohydrate metabolism. Proteins placed by automatic annotation (unreviewed entries).

Sub-pathway: succinate from succinyl-CoA (ligase route)
Step 1 of 1: succinate--CoA ligase (ADP-forming) (EC 6.2.1.5). Genes: JKF63_04724 (A0A836ID25), JKF63_00297 (A0A836L6Q7)
  succinate + ATP + CoA = succinyl-CoA + ADP + phosphate [RHEA:17661]

Sub-pathway: fumarate from succinate (eukaryal route)
Step 1 of 1: succinate dehydrogenase (EC 1.3.5.1). Genes: JKF63_05645 (A0A836I2Q5)
  a quinone + succinate = fumarate + a quinol [RHEA:40523]
